Organism: Candidatus Methylopumilus turicensis MMS-10A-171, genome GCF_000953015.1 (Betaproteobacteria); 3 of 11 orthologous groups of one pathway present.

- SsnA, Cytosine deaminase (COG0402; EC 3.5.4.1): BN1209_RS04200 (WP_045751959.1, 450 aa)
- PyrR, Uracil phosphoribosyltransferase (COG2065; EC 2.4.2.9): BN1209_RS02365 (WP_045750783.1, 165 aa)
- NrdA, Ribonucleotide reductase alpha subunit (COG0209; EC 1.17.4.1): BN1209_RS08280 (WP_045752085.1, 719 aa)
Not found in this genome: Cdd (COG0295), Upp (COG0035), Udk (COG0572), DeoA (COG0213), NrdB (COG0208), Tdk (COG1435), Udp (COG2820), URH1 (COG1957)

Pathway or system: Pyrimidine salvage.
